Translation factors in Akkermansia muciniphila ATCC BAA-835

Genome GCF_000020225.1 (Verrucomicrobiota); 10 of 21 orthologous groups present.

- TufA, Translation elongation factor EF-Tu, a GTPase (COG0050): AMUC_RS05610 (WP_012420089.1, 394 aa)
- Pth, Peptidyl-tRNA hydrolase (COG0193; EC 3.1.1.29): AMUC_RS11320 (WP_233420550.1, 212 aa)
  an N-acyl-L-alpha-aminoacyl-tRNA + H2O = an N-acyl-L-amino acid + a tRNA + H(+)
- PrfA, Protein chain release factor RF1 (COG0216): AMUC_RS00240 (WP_012419103.1, 358 aa)
- Efp, Translation elongation factor P (EF-P)/translation initiation factor 5A (eIF-5A) (COG0231): AMUC_RS04730 (WP_012419922.1, 188 aa)
- Tsf, Translation elongation factor EF-Ts (COG0264): AMUC_RS03665 (WP_012419725.1, 292 aa)
- InfC, Translation initiation factor IF-3 (COG0290): AMUC_RS09265 (WP_012420765.1, 212 aa)
- InfA, Translation initiation factor IF-1 (COG0361): AMUC_RS06610 (WP_031930865.1, 66 aa), AMUC_RS07080 (WP_012420363.1, 74 aa)
- FusA, Translation elongation factor EF-G, a GTPase (COG0480): AMUC_RS01740 (WP_012419363.1, 715 aa)
- InfB, Translation initiation factor IF-2, a GTPase (COG0532): AMUC_RS05145 (WP_012420003.1, 683 aa)
- PrfB, Protein chain release factor PrfB (COG1186): AMUC_RS01365 (WP_197736719.1, 372 aa), AMUC_RS09290 (WP_012420771.1, 120 aa)
Not found in this genome: SUI1 (COG0023), SUI2 (COG1093), GCD2 (COG1184), eRF1 (COG1503), GCD7 (COG1601), TIF6 (COG1976), EFB1 (COG2092), SelB (COG3276), PrfC (COG4108), TEF1 (COG5256), GCD11 (COG5257)
